L-tyrosine biosynthesis in Testicularia cyperi

Class: Amino-acid biosynthesis. Proteins placed by automatic annotation (unreviewed entries).

Sub-pathway: (4-hydroxyphenyl)pyruvate from prephenate (NADP(+) route)
Step 1 of 1: prephenate dehydrogenase (NADP(+)) (EC 1.3.1.13). Genes: BCV70DRAFT_90374 (A0A317XUZ3)
  prephenate + NADP(+) = 3-(4-hydroxyphenyl)pyruvate + CO2 + NADPH [RHEA:21640]
